One subsystem of Gut microbiome atlas model msp_0826, a genome-scale metabolic model of unclassified Anaeroplasmataceae (metagenomic species pangenome msp_0826): 5 reactions.
The model file names no subsystems; reactions are grouped by the subsystem or pathway that their identifiers have in BiGG, VMH, KEGG or MetaCyc, so a group may be only a fragment of its pathway.

- 2-Oxoglutarate + L-Tyrosine ⇌ L-Glutamate + p-hydroxyphenylpyruvate in the cytosol. L-Tyrosine:2-oxoglutarate aminotransferase (EC 2.6.1.1, 2.6.1.1, 2.6.1.9, 2.6.1.5, 2.6.1.57, 2.6.1.9), no gene assigned.
- S-Adenosyl-L-methionine + 2-Octaprenyl-6-methoxy-1,4-benzoquinone → S-Adenosyl-homocysteine + H+ + 2-Octaprenyl-3-methyl-6-methoxy-1,4-benzoquinone in the cytosol. rxn03397 (EC 2.1.1.-), no gene assigned.
- S-Adenosyl-L-methionine + Demethylphylloquinone → S-Adenosyl-homocysteine + H+ + Vitamin K1 in the cytosol. rxn04674 (EC 2.1.1.-), no gene assigned.
- S-Adenosyl-L-methionine + H+ + 2dmmq7 → S-Adenosyl-homocysteine + mql7 in the cytosol. s-adenosylmethione:2-demethylmenaquinol methyltransferase (EC 2.1.1.-), no gene assigned.
- 2-Oxoglutarate + H+ + Isochorismate → CO2 + 2-Succinyl-5-enolpyruvyl-6-hydroxy-3-cyclohexene-1-carboxylate in the cytosol. 2-succinyl-5-enolpyruvyl-6-hydroxy-3-cyclohexene-1-carboxylate (EC 2.2.1.9), no gene assigned.

Subsystem: Ubiquinone and other terpenoid-quinone biosynthesis